Thiamine diphosphate biosynthesis in Sphingomonas psychrotolerans

Class: Cofactor biosynthesis. Proteins placed by automatic annotation (unreviewed entries).

Sub-pathway: thiamine phosphate from 4-amino-2-methyl-5-diphosphomethylpyrimidine and 4-methyl-5-(2-phosphoethyl)-thiazole
Step 1 of 1: thiamine phosphate synthase (EC 2.5.1.3). Genes: thiE (CVN68_04315, A0A2K8MBS5)
  4-methyl-5-(2-phosphooxyethyl)-thiazole + 4-amino-2-methyl-5-(diphosphooxymethyl)pyrimidine + H(+) = thiamine phosphate + diphosphate [RHEA:22328]
  2-(2-carboxy-4-methylthiazol-5-yl)ethyl phosphate + 4-amino-2-methyl-5-(diphosphooxymethyl)pyrimidine + 2 H(+) = thiamine phosphate + CO2 + diphosphate [RHEA:47848]
  2-[(2R,5Z)-2-carboxy-4-methylthiazol-5(2H)-ylidene]ethyl phosphate + 4-amino-2-methyl-5-(diphosphooxymethyl)pyrimidine + 2 H(+) = thiamine phosphate + CO2 + diphosphate [RHEA:47844]

Sub-pathway: thiamine diphosphate from thiamine phosphate
Step 1 of 1: thiamine-phosphate kinase (EC 2.7.4.16). Genes: thiL (CVN68_11255, A0A2K8MF11)
  thiamine phosphate + ATP = thiamine diphosphate + ADP [RHEA:15913]

Not placed at a step:
Member: phosphomethylpyrimidine synthase (EC 4.1.99.17). Genes: thiC (CVN68_13545, A0A2K8MG61)
  5-amino-1-(5-phospho-beta-D-ribosyl)imidazole + S-adenosyl-L-methionine = 4-amino-2-methyl-5-(phosphooxymethyl)pyrimidine + CO + 5'-deoxyadenosine + formate + L-methionine + 3 H(+) [RHEA:24840]
Member: thiazole synthase (EC 2.8.1.10). Genes: thiS (CVN68_20955, A0A2K8MJS0)
  [ThiS sulfur-carrier protein]-C-terminal-Gly-aminoethanethioate + 2-iminoacetate + 1-deoxy-D-xylulose 5-phosphate = [ThiS sulfur-carrier protein]-C-terminal Gly-Gly + 2-[(2R,5Z)-2-carboxy-4-methylthiazol-5(2H)-ylidene]ethyl phosphate + 2 H2O + H(+) [RHEA:26297]
Other members. Genes: thiD (CVN68_13115, A0A2K8MLY3)
